# Protein modification > phosphorylation > protein serine/threonine phosphatase superfamily > PPP Fe-Zn-dependent phosphatase families > PP2A-class  phosphatase complexes > scaffold component A

Organism: Panicum hallii
Source: MapMan bin assignment (PLAZA 5.0)

Genes assigned to this bin (2):
- Pahal.2G181300
- Pahal.2G182400

Identifier: 18.4.25.1.2.1
Parent bin: Protein modification > phosphorylation > protein serine/threonine phosphatase superfamily > PPP Fe-Zn-dependent phosphatase families > PP2A-class  phosphatase complexes
